# Tryptophan metabolism - Streptomyces genisteinicus
KEGG pathway sgj00380
Organism: Streptomyces genisteinicus (Prokaryotes > Bacteria > Actinomycetota > Streptomyces)
The steps and any description are KEGG's general ones. This genome's genes are matched to them by orthology.
Class: Metabolism > Amino acid metabolism

[Reactions]
- L-Tryptophan => L-Formylkynurenine. L-Tryptophan + Oxygen <=> L-Formylkynurenine (R00678, EC 1.13.11.11). Catalysed by tryptophan 2,3-dioxygenase: kynA (IAG43_16585).
- 3-Hydroxy-L-kynurenine => 3-Hydroxyanthranilate. 3-Hydroxy-L-kynurenine + H2O <=> 3-Hydroxyanthranilate + L-Alanine (R02668, EC 3.7.1.3). Catalysed by kynureninase: kynU (IAG43_16590).
- 3-Hydroxyanthranilate => Cinnavalininate. 2 3-Hydroxyanthranilate + 4 Oxygen <=> Cinnavalininate + 2 Superoxide + 2 Hydrogen peroxide + 2 H+ (R02670, EC 1.11.1.21, 1.11.1.6). Catalysed by catalase: IAG43_20530, IAG43_21340, IAG43_26510; catalase-peroxidase: katG (IAG43_28580), katG (IAG43_32040).
- Indole-3-acetaldehyde => Indole-3-acetate. Indole-3-acetaldehyde + NAD+ + H2O <=> Indole-3-acetate + NADH + H+ (R02678, EC 1.2.1.3). Catalysed by aldehyde dehydrogenase (NAD+): IAG43_17465, IAG43_19815, IAG43_05995.
- (Indol-3-yl)acetamide => Indole-3-acetate. (Indol-3-yl)acetamide + H2O <=> Indole-3-acetate + Ammonia (R03096, EC 3.5.1.4). Catalysed by amidase: IAG43_15880, IAG43_26705.
- L-Formylkynurenine => Formylanthranilate. L-Formylkynurenine + H2O <=> Formylanthranilate + L-Alanine (R03936, EC 3.7.1.3). Catalysed by kynureninase: kynU.
- L-Kynurenine => Anthranilate. L-Kynurenine + H2O <=> Anthranilate + L-Alanine (R00987, EC 3.7.1.3). Catalysed by kynureninase: kynU.
- 2-Oxoadipate => Glutaryl-CoA. 2-Oxoadipate + CoA + NAD+ <=> Glutaryl-CoA + CO2 + NADH + H+ (R01933, EC 1.2.1.-). Catalysed by dihydrolipoyl dehydrogenase: lpdA (IAG43_08360).
- Glutaryl-CoA => Crotonoyl-CoA. Glutaryl-CoA + Electron-transferring flavoprotein <=> Crotonoyl-CoA + Reduced electron-transferring flavoprotein + CO2 (R02488, EC 1.3.8.6). Catalysed by glutaryl-CoA dehydrogenase: IAG43_06225.
- Crotonoyl-CoA => (S)-3-Hydroxybutanoyl-CoA. (S)-3-Hydroxybutanoyl-CoA <=> Crotonoyl-CoA + H2O (R03026, EC 4.2.1.17). Catalysed by enoyl-CoA hydratase: IAG43_13465, IAG43_02305; 3-hydroxyacyl-CoA dehydrogenase / enoyl-CoA hydratase / 3-hydroxybutyryl-CoA epimerase: IAG43_28225, IAG43_29180.
- (S)-3-Hydroxybutanoyl-CoA => Acetoacetyl-CoA. (S)-3-Hydroxybutanoyl-CoA + NAD+ <=> Acetoacetyl-CoA + NADH + H+ (R01975, EC 1.1.1.35). Catalysed by 3-hydroxyacyl-CoA dehydrogenase / enoyl-CoA hydratase / 3-hydroxybutyryl-CoA epimerase: IAG43_28225, IAG43_29180.
- Acetoacetyl-CoA => Acetyl-CoA. 2 Acetyl-CoA <=> CoA + Acetoacetyl-CoA (R00238, EC 2.3.1.9). Catalysed by acetyl-CoA C-acetyltransferase: IAG43_12455, IAG43_18235, IAG43_22035, IAG43_28220, IAG43_29175.
- 5-Hydroxyindoleacetaldehyde => 5-Hydroxyindoleacetate. 5-Hydroxyindoleacetaldehyde + NAD+ + H2O <=> 5-Hydroxyindoleacetate + H+ + NADH (R04903, EC 1.2.1.3). Catalysed by aldehyde dehydrogenase (NAD+): IAG43_17465, IAG43_19815, IAG43_05995.
